Glycosylphosphatidylinositol (GPI)-anchor biosynthesis - Scomber japonicus (chub mackerel)
KEGG pathway sjo00563
Organism: Scomber japonicus (chub mackerel) (Eukaryotes > Animals > Fishes > other Teleostei)
Derived from the reference map by orthology, which does not show that the pathway is active here.
Class: Metabolism > Glycan biosynthesis and metabolism

Cell surface proteins can be attached to the cell membrane via the glycolipid structure called glycosylphosphatidylinositol (GPI) anchor. Hundreds of GPI-anchored proteins have been identified in many eukaryotes ranging from protozoa and fungi to mammals. All protein-linked GPI anchors share a common core structure, characterized by the substructure Man (a1-4) GlcN (a1-6) myo-inositol-1P-lipid. Biosynthesis of GPI anchors proceeds in three stages: (i) preassembly of a GPI precursor in the ER membrane, (ii) attachment of the GPI to the C-terminus of a newly synthesized protein in the lumen of the ER, and (iii) lipid remodeling and/or carbohydrate side-chain modifications in the ER and the Golgi. Defects of GPI anchor biosynthesis gene result in a genetic disorder, paroxysmal nocturnal hemoglobinuria.

GPI-anchor remodeling (module M00983, complete in this genome):
1) C22970 => C22971. C22970 + H2O <=> C22971 + Hexadecanoic acid (R13398, EC 3.-.-.-). Catalysed by GPI inositol-deacylase: pgap1 (128368005).
2) C22971 => C22963. C22971 + H2O <=> C22963 + Ethanolamine phosphate (R13399, EC 3.1.-.-). Catalysed by ethanolamine phosphate phosphodiesterase: mppe1 (128368905).
3) C22963 => C22964. C22963 + H2O <=> C22964 + Unsaturated fatty acid (R13394, EC 3.1.1.-). Catalysed by post-GPI attachment to proteins factor 3: pgap3 (128381285).
4) C22964 => C22965. C22964 + Stearoyl-CoA <=> C22965 + CoA (R13396, EC 2.3.1.-). Catalysed by post-GPI attachment to proteins factor 2: 128360279, pgap2 (128371849).

GPI-anchor biosynthesis, core oligosaccharide (module M00065, partly present):
1) 1-Phosphatidyl-D-myo-inositol => (GlcNAc)1 (Ino-P)1. UDP-N-acetyl-D-glucosamine + 1-Phosphatidyl-D-myo-inositol <=> UDP + G00143 (R05916, EC 2.4.1.198). Catalysed by phosphatidylinositol N-acetylglucosaminyltransferase subunit A: piga (128368420); phosphatidylinositol N-acetylglucosaminyltransferase subunit H: pigh (128377401); phosphatidylinositol N-acetylglucosaminyltransferase subunit C: pigc (128361782); phosphatidylinositol N-acetylglucosaminyltransferase subunit P: pigp (128381521); dolichol phosphate-mannose biosynthesis regulatory protein: dpm2 (128379743); phosphatidylinositol N-acetylglucosaminyltransferase subunit Y: 128358914.
2) (GlcNAc)1 (Ino-P)1 => (GlcN)1 (Ino-P)1. G00143 + H2O <=> G00144 + Acetate (R05917, EC 3.5.1.89). Catalysed by N-acetylglucosaminylphosphatidylinositol deacetylase: pigl (128370855).
3) (GlcN)1 (Ino-P)1 => (GlcN)1 (Ino(acyl)-P)1. Reaction R05918. No gene is listed for this step.
4) (GlcN)1 (Ino(acyl)-P)1 => (GlcN)1 (Ino(acyl)-P)1 (Man)1. Dolichyl phosphate D-mannose + G00145 <=> Dolichyl phosphate + G00146 (R05919, EC 2.4.1.-). Catalysed by GPI mannosyltransferase 1 subunit M: pigm (128382081); GPI mannosyltransferase 1 subunit X: pigx (128361759).
5) (GlcN)1 (Ino(acyl)-P)1 (Man)1 <=> (GlcN)1 (Ino(acyl)-P)1 (Man)2. G00146 + Dolichyl phosphate D-mannose <=> G13128 + Dolichyl phosphate (R12350, EC 2.4.1.-). Catalysed by GPI mannosyltransferase 2: pigv (128366739).
6) (GlcN)1 (Ino(acyl)-P)1 (Man)2 <=> (GlcN)1 (Ino(acyl)-P)1 (Man)2 (EtN)1 (P)1. G13128 + Phosphatidylethanolamine <=> G00148 + 1,2-Diacyl-sn-glycerol (R12351, EC 2.7.-.-). Catalysed by GPI ethanolamine phosphate transferase 1: pign (128382860).
7) (GlcN)1 (Ino(acyl)-P)1 (Man)2 (EtN)1 (P)1 => (GlcN)1 (Ino(acyl)-P)1 (Man)3 (EtN)1 (P)1. Dolichyl phosphate D-mannose + G00148 <=> Dolichyl phosphate + G00149 (R05922, EC 2.4.1.-). Catalysed by GPI mannosyltransferase 3: pigb (128362837).
8) (GlcN)1 (Ino(acyl)-P)1 (Man)3 (EtN)1 (P)1 => (GlcN)1 (Ino(acyl)-P)1 (Man)3 (EtN)2 (P)2. Phosphatidylethanolamine + G00149 <=> 1,2-Diacyl-sn-glycerol + G13044 (R08107, EC 2.7.-.-). Catalysed by GPI ethanolamine phosphate transferase 2/3 subunit F: pigf (128381417); GPI ethanolamine phosphate transferase 3 subunit O: pigo (128380221).
9) (GlcN)1 (Ino(acyl)-P)1 (Man)3 (EtN)2 (P)2 => (GlcN)1 (Ino(acyl)-P)1 (Man)3 (EtN)3 (P)3. Phosphatidylethanolamine + G13044 <=> 1,2-Diacyl-sn-glycerol + G13152 (R12702, EC 2.7.-.-). Catalysed by GPI ethanolamine phosphate transferase 2/3 subunit F: pigf; ethanolamine phosphate transferase 2 subunit G: pigg (128363057).

Further reactions:
* (GlcN)1 (Ino(acyl)-P)1 (Man)4 (EtN)1 (P)1 + Phosphatidylethanolamine => (GlcN)1 (Ino(acyl)-P)1 (Man)4 (EtN)2 (P)2. Phosphatidylethanolamine + G00140 <=> 1,2-Diacyl-sn-glycerol + G00141 (R05923, EC 2.7.-.-). Catalysed by GPI ethanolamine phosphate transferase 2/3 subunit F: pigf; GPI ethanolamine phosphate transferase 3 subunit O: pigo.
* (GlcN)1 (Ino(acyl)-P)1 (Man)4 (EtN)2 (P)2 + Phosphatidylethanolamine => (GlcN)1 (Ino(acyl)-P)1 (Man)4 (EtN)3 (P)3. Phosphatidylethanolamine + G00141 <=> 1,2-Diacyl-sn-glycerol + G00151 (R05924, EC 2.7.-.-). Catalysed by GPI ethanolamine phosphate transferase 2/3 subunit F: pigf; ethanolamine phosphate transferase 2 subunit G: pigg.
* C22972 => Hexadecanoic acid + C22966. C22972 + H2O <=> C22966 + Hexadecanoic acid (R12687, EC 3.-.-.-). Catalysed by GPI inositol-deacylase: pgap1.
* C22966 => C22967. C22966 + H2O <=> C22967 + Unsaturated fatty acid (R13395, EC 3.1.1.-). Catalysed by post-GPI attachment to proteins factor 3: pgap3.
* (GlcN)1 (Man)3 (EtN)2 (P)2 (protein)1 (Ino-P)1 => (GalNAc)1 (GlcN)1 (Man)3 (EtN)2 (P)2 (protein)1 (Ino-P)1. UDP-N-acetyl-D-galactosamine + G13046 <=> UDP + G13350 (R13390). Catalysed by post-GPI attachment to proteins factor 4: pgap4 (128378252).
* (GalNAc)1 (GlcN)1 (Man)3 (EtN)2 (P)2 (protein)1 (Ino-P)1 => (Gal)1 (GalNAc)1 (GlcN)1 (Man)3 (EtN)2 (P)2 (protein)1 (Ino-P)1. UDP-D-galactose + G13350 <=> UDP + G13351 (R13391, EC 2.4.1.62). Catalysed by ganglioside galactosyltransferase: b3galt4 (128357279).

Other genes on the map:
* gpaa1 (128369542): GPI-anchor transamidase subunit GAA1 [K05289]
* pigk (128369298): GPI-anchor transamidase subunit K [K05290]
* pigs (128371289): GPI-anchor transamidase subunit S [K05291]
* pigt (128357170): GPI-anchor transamidase subunit T [K05292]
* pigu (128356226): GPI-anchor transamidase subunit U [K05293]

Modules complete in this genome:
* GPI-anchor remodeling (M00983)
